# Enzyme classification > EC_1 oxidoreductases > EC_1.18 oxidoreductase acting on iron-sulfur protein as donor

Organism: Chara braunii
Source: MapMan bin assignment (PLAZA 5.0)

Genes assigned to this bin (2):
- CBR_g80527
- CBR_g19271

Identifier: 50.1.17
Parent bin: Enzyme classification > EC_1 oxidoreductases
